# Vesicle trafficking > Golgi-ER retrograde trafficking > vesicle tethering > DSL1 tethering complex > component MIP2

Organism: Lotus japonicus
Source: MapMan bin assignment (PLAZA 5.0)

Genes assigned to this bin (2):
- Lj4g0026522
- Lj1g0003347

Identifier: 22.2.3.2.3
Parent bin: Vesicle trafficking > Golgi-ER retrograde trafficking > vesicle tethering > DSL1 tethering complex
